7,8-dihydroneopterin triphosphate biosynthesis in Pseudooceanicola spongiae

Class: Cofactor biosynthesis. Proteins placed by automatic annotation (unreviewed entries).

Sub-pathway: 7,8-dihydroneopterin triphosphate from GTP
Step 1 of 1: GTP cyclohydrolase I (EC 3.5.4.16). Genes: folE2 (F3W81_09665, A0A7L9WKX8)
  GTP + H2O = 7,8-dihydroneopterin 3'-triphosphate + formate + H(+) [RHEA:17473]
